Alanine, serine, glycine metabolism in Chlamydomonas reinhardtii

Organism: Chlamydomonas reinhardtii. PlantSEED functional roles with their genes and reactions; genes were assigned by protein similarity to curated Arabidopsis enzymes.

Glutamate-glyoxylate aminotransferase (EC 2.6.1.4)
  genes: Cre10.g451950.t1.2
  2-Oxoglutarate + Glycine <=> L-Glutamate + Glyoxalate
L-alanine:glyoxylate aminotransferase (EC 2.6.1.44)
  genes: Cre10.g451950.t1.2, Cre03.g182800.t1.1, Cre06.g294650.t1.2, Cre01.g005150.t1.1
  2-Oxoglutarate + Glycine <=> L-Glutamate + Glyoxalate
  L-Alanine + Glyoxalate <=> Pyruvate + Glycine
Alanine transaminase (EC 2.6.1.2)
  genes: Cre10.g451950.t1.2, Cre06.g284700.t1.2
  2-Oxoglutarate + L-Alanine <=> Pyruvate + L-Glutamate
Phosphoserine aminotransferase (EC 2.6.1.52)
  genes: Cre07.g331550.t1.2
  2-Oxoglutarate + phosphoserine <=> L-Glutamate + 3-Phosphonooxypyruvate
Phosphoserine phosphatase (EC 3.1.3.3)
  genes: Cre04.g217959.t1.1, Cre04.g217955.t1.1
  H2O + phosphoserine => Phosphate + L-Serine
Serine--glyoxylate aminotransferase (EC 2.6.1.45)
  genes: Cre06.g294650.t1.2, Cre01.g005150.t1.1
  Glyoxalate + L-Serine <=> Glycine + Hydroxypyruvate
Low-specificity L-threonine aldolase (EC 4.1.2.48)
  genes: Cre10.g423550.t1.1
  L-Threonine <=> Glycine + Acetaldehyde
  L-Allothreonine <=> Glycine + Acetaldehyde
Serine hydroxymethyltransferase (EC 2.1.2.1)
  genes: Cre16.g664550.t1.2, Cre06.g293950.t1.2, Cre09.g411900.t1.1
  H2O + Glycine + 5-10-Methylenetetrahydrofolate <=> L-Serine + Tetrahydrofolate
Serine racemase (EC 5.1.1.18)
  genes: Cre14.g632759.t1.1, Cre06.g278101.t1.1
  L-Serine <=> D-Serine
D-serine dehydratase (EC 4.3.1.18)
  genes: Cre14.g632759.t1.1, Cre06.g278101.t1.1
  D-Serine => NH3 + Pyruvate
5,10-methenyltetrahydrofolate to 5-formyltetrahydrofolate hydrolase
  genes: Cre16.g664550.t1.2, Cre06.g293950.t1.2, Cre09.g411900.t1.1
  H2O + 5-10-Methenyltetrahydrofolate <=> H+ + 5-Formyltetrahydrofolate
Cysteine desulfurase (EC 2.8.1.7), IscS subfamily
  genes: Cre02.g146250.t1.2
  2 S-Adenosyl-L-methionine + L-Cysteine + Dethiobiotin => L-Alanine + 2 L-Methionine + BIOT + 2 5'-Deoxyadenosine
Cysteine desulfurase (EC 2.8.1.7), SufS subfamily
  genes: Cre12.g525650.t1.2
  L-Cysteine + L-Cysteine-Desulfurases <=> L-Alanine + H+ + Persulfurated-L-cysteine-desulfurases

Class: Amino acids

MetaCyc pathways covered: L-alanine biosynthesis II; glycine biosynthesis III; D-serine metabolism; L-alanine biosynthesis III; L-serine biosynthesis I